UMP biosynthesis via salvage pathway in Blautia liquoris

Class: Pyrimidine metabolism. Proteins placed by automatic annotation (unreviewed entries).

Sub-pathway: uracil from uridine (phosphorylase route)
Step 1 of 1: uridine phosphorylase (EC 2.4.2.3); pyrimidine-nucleoside phosphorylase (EC 2.4.2.2). Genes: udp (INP51_08355, A0A7M2RCL1)
  uridine + phosphate = alpha-D-ribose 1-phosphate + uracil [RHEA:24388]

Sub-pathway: UMP from uracil
Step 1 of 1: uracil phosphoribosyltransferase (EC 2.4.2.9). Genes: upp (INP51_04255, A0A7M2RIT6)
  UMP + diphosphate = 5-phospho-alpha-D-ribose 1-diphosphate + uracil [RHEA:13017]
